Organism: Pollutimonas subterranea. Proteins placed by automatic annotation (unreviewed entries).

Sub-pathway: L-homocysteine from S-adenosyl-L-homocysteine
Step 1 of 1: adenosylhomocysteinase (EC 3.13.2.1). Genes: ahcY (CR159_13560, A0A2N4U2T2)
  S-adenosyl-L-homocysteine + H2O = L-homocysteine + adenosine [RHEA:21708]

Pathway: L-homocysteine biosynthesis (amino-acid biosynthesis) in Pollutimonas subterranea.
